Organism: Gordonia humi. Proteins placed by automatic annotation (unreviewed entries).

Member: tRNA (guanine(46)-N(7))-methyltransferase (EC 2.1.1.33). Genes: trmB (BKA16_000011, A0A840EX10)
  guanosine(46) in tRNA + S-adenosyl-L-methionine = N(7)-methylguanosine(46) in tRNA + S-adenosyl-L-homocysteine [RHEA:42708]

Pathway: N(7)-methylguanine-tRNA biosynthesis (trna modification) in Gordonia humi.
